Organism: Medicago truncatula
Source: MtruncatulaCyc table of 20230103 (computationally predicted pathway/genome database)

Reactions in order:
1. oxaloacetate + L-glutamate <=> L-aspartate + 2-oxoglutarate (EC 2.6.1.1)
   enzyme: aspartate transaminase, encoded by MtrunA17_Chr1g0149721, MtrunA17_Chr3g0139821, MtrunA17_Chr4g0005811, MtrunA17_Chr4g0041351, MtrunA17_Chr4g0041361, MtrunA17_Chr4g0041371, MtrunA17_Chr6g0475681, MtrunA17_Chr7g0267911, MtrunA17_Chr8g0382671
2. L-aspartate + ATP => L-aspartyl-4-phosphate + ADP (EC 2.7.2.4)
   enzyme: aspartate kinase, encoded by MtrunA17_Chr3g0121961, MtrunA17_Chr6g0461951, MtrunA17_Chr7g0252051, MtrunA17_Chr8g0377971
3. L-aspartyl-4-phosphate + NADPH + H+ <=> L-aspartate 4-semialdehyde + phosphate + NADP+ (EC 1.2.1.11)
   enzyme: aspartate-semialdehyde dehydrogenase, encoded by MtrunA17_Chr8g0392071
4. L-aspartate 4-semialdehyde + NAD(P)H + H+ => L-homoserine + NAD(P)+ (EC 1.1.1.3)
   enzyme: homoserine dehydrogenase, encoded by MtrunA17_Chr3g0118521, MtrunA17_Chr3g0121961, MtrunA17_Chr8g0377971
5. L-homoserine + ATP => H+ + O-phospho-L-homoserine + ADP (EC 2.7.1.39)
   enzyme: homoserine kinase, encoded by MtrunA17_Chr5g0448691
6. O-phospho-L-homoserine + H2O => phosphate + L-threonine (EC 4.2.3.1)
   enzyme: threonine synthase, encoded by MtrunA17_Chr2g0329831, MtrunA17_Chr4g0070781

Genes (18): MtrunA17_Chr1g0149721, MtrunA17_Chr3g0139821, MtrunA17_Chr4g0005811, MtrunA17_Chr4g0041351, MtrunA17_Chr4g0041361, MtrunA17_Chr4g0041371, MtrunA17_Chr6g0475681, MtrunA17_Chr7g0267911, MtrunA17_Chr8g0382671, MtrunA17_Chr3g0121961, MtrunA17_Chr6g0461951, MtrunA17_Chr7g0252051, MtrunA17_Chr8g0377971, MtrunA17_Chr8g0392071, MtrunA17_Chr3g0118521, MtrunA17_Chr5g0448691, MtrunA17_Chr2g0329831, MtrunA17_Chr4g0070781

Pathway name: superpathway of L-threonine biosynthesis

Identifier: THRESYN-PWY
Pathway class: L-threonine Biosynthesis
Sub-pathways: L-aspartate biosynthesis; L-threonine biosynthesis; L-homoserine biosynthesis
Evidence in the reference record: computational

Summary (from the reference record of this pathway):
In AraCyc: The gene(s) encoding for the enzymes involved in threonine biosynthesis in Arabidopsis thaliana and other plants have been cloned followed by subsequent enzyme purification and identification of their functions [PMID 009501134] [PMID 9636674] [PMID 10429206]. The computational assignments of enzymes and genes to the pathway remain to be validated. In the meantime, more information on curated enzymes from other species can be obtained by clicking on the unification link for this pathway in MetaCyc (see below).
